Cellular responses to mechanical stimuli

Organism: Xenopus tropicalis
Source: Reactome R-XTR-9855142; GO: cellular response to mechanical stimulus (GO:0071260)

Inferred computationally, by protein orthology, from the curated human pathway; names of forms and residue numbers follow that pathway's proteins.

References, PMID: 24965068, 30026699, 33422128, 37595342, 34312536, 32550039, 34245936, 36603156, 38433863, 35300215, 37615786, 37863105, 36368521

Parent pathway: Cellular responses to stimuli
Sub-pathways:
- Response of endothelial cells to shear stress

Participating genes (sub-pathways included) (24): LOC116406441, abl1, adm, anxa2, gna11, gnaq, ikbke, itga5, itgb1, pde4d, pdpk1, pkn2, ppp2ca, ppp2r1a, ppp2r1b, ppp2r2a, prkaca, prkar1a, prkar1b, prkar2a, prkar2b, ptpn1, stat1, yap1